Pathway: Tyrosine metabolism - Moraxella nasibovis
KEGG pathway mnj00350
Organism: Moraxella nasibovis (Prokaryotes > Bacteria > other Gammaproteobacteria > Moraxella)
Projected from a reference pathway through KEGG orthologs, so not all of it need apply to this organism.
Class: Metabolism > Amino acid metabolism

[Reactions]
L-Tyrosine <=> 3-(4-Hydroxyphenyl)pyruvate. L-Tyrosine + 2-Oxoglutarate <=> 3-(4-Hydroxyphenyl)pyruvate + L-Glutamate (R00734, EC 2.6.1.57, 2.6.1.9). Catalysed by histidinol-phosphate aminotransferase: hisC (LU290_09465); aromatic-amino-acid transaminase: LU290_00260.
5-Carboxymethyl-2-hydroxymuconate <=> 5-Carboxy-2-oxohept-3-enedioate (R04379, EC 5.3.3.10). Catalysed by 5-carboxymethyl-2-hydroxymuconate isomerase: LU290_01460.
Succinate semialdehyde => Succinate. Succinate semialdehyde + NAD+ + H2O <=> Succinate + NADH + H+ (R00713, EC 1.2.1.16). Catalysed by succinate-semialdehyde dehydrogenase / glutarate-semialdehyde dehydrogenase: LU290_04385.
Succinate semialdehyde => Succinate. Succinate semialdehyde + NADP+ + H2O <=> Succinate + NADPH + H+ (R00714, EC 1.2.1.16, 1.2.1.79). Catalysed by succinate-semialdehyde dehydrogenase / glutarate-semialdehyde dehydrogenase: LU290_04385.
3,4-Dihydroxyphenylethyleneglycol <=> 3,4-Dihydroxymandelaldehyde. 3,4-Dihydroxyphenylethyleneglycol + NAD+ <=> 3,4-Dihydroxymandelaldehyde + NADH + H+ (R04880, EC 1.1.1.1). Catalysed by S-(hydroxymethyl)glutathione dehydrogenase / alcohol dehydrogenase: LU290_00830.
